Glycolysis in Pseudonocardia cypriaca

Class: Carbohydrate degradation. Proteins placed by automatic annotation (unreviewed entries).

Sub-pathway: D-glyceraldehyde 3-phosphate and glycerone phosphate from D-glucose
Step 2 of 4: glucose-6-phosphate isomerase (EC 5.3.1.9). Genes: pgi (FB388_2168, A0A543GFE8)
  alpha-D-glucose 6-phosphate = beta-D-fructose 6-phosphate [RHEA:11816]
Step 3 of 4: diphosphate--fructose-6-phosphate 1-phosphotransferase (EC 2.7.1.90). Genes: pfp (FB388_0171, A0A543G9R5)
  beta-D-fructose 6-phosphate + diphosphate = beta-D-fructose 1,6-bisphosphate + phosphate + H(+) [RHEA:13613]
Step 3 of 4: 6-phosphofructokinase (EC 2.7.1.11). Genes: pfkA (FB388_5509, A0A543FWQ6)
  beta-D-fructose 6-phosphate + ATP = beta-D-fructose 1,6-bisphosphate + ADP + H(+) [RHEA:16109]
Step 4 of 4: fructose-bisphosphate aldolase (EC 4.1.2.13). Genes: FB388_7265 (A0A543FPR1)
  beta-D-fructose 1,6-bisphosphate = D-glyceraldehyde 3-phosphate + dihydroxyacetone phosphate [RHEA:14729]

Sub-pathway: D-glyceraldehyde 3-phosphate from glycerone phosphate
Step 1 of 1: triose-phosphate isomerase (EC 5.3.1.1). Genes: tpiA (FB388_3140, A0A543GI33)
  D-glyceraldehyde 3-phosphate = dihydroxyacetone phosphate [RHEA:18585]

Sub-pathway: pyruvate from D-glyceraldehyde 3-phosphate
Step 2 of 5: phosphoglycerate kinase (EC 2.7.2.3). Genes: pgk (FB388_3141, A0A543GI38)
  (2R)-3-phosphoglycerate + ATP = (2R)-3-phospho-glyceroyl phosphate + ADP [RHEA:14801]
Step 3 of 5: phosphoglycerate mutase (2,3-diphosphoglycerate-dependent) (EC 5.4.2.11); phosphoglycerate mutase (2,3-diphosphoglycerate-independent) (EC 5.4.2.12). Genes: gpmA (FB388_6893, A0A543FNM4)
  (2R)-2-phosphoglycerate = (2R)-3-phosphoglycerate [RHEA:15901]
Step 4 of 5: phosphopyruvate hydratase (EC 4.2.1.11). Genes: eno (FB388_6082, A0A543FYD4)
  (2R)-2-phosphoglycerate = phosphoenolpyruvate + H2O [RHEA:10164]
Step 5 of 5: pyruvate kinase (EC 2.7.1.40). Genes: FB388_1390 (A0A543GD60)
  pyruvate + ATP = phosphoenolpyruvate + ADP + H(+) [RHEA:18157]
